# Citrate cycle (TCA cycle) - Bradyrhizobium brasilense CB627
KEGG pathway bbra00020
Organism: Bradyrhizobium brasilense CB627 (Prokaryotes > Bacteria > Alphaproteobacteria > Bradyrhizobium)
Genes are placed on KEGG's reference pathway by orthology. The organism may not use every step.
Class: Metabolism > Carbohydrate metabolism

Citrate cycle (TCA cycle, Krebs cycle) (module M00009, complete in this genome):
(1) Acetyl-CoA + Oxaloacetate <=> Citrate. Citrate + CoA <=> Acetyl-CoA + H2O + Oxaloacetate (R00351, EC 2.3.3.1). Catalysed by citrate synthase: gltA (QA636_21760), QA636_41640, QA636_41645.
(2) Citrate <=> Isocitrate. Citrate <=> cis-Aconitate + H2O (R01325, EC 4.2.1.3). Catalysed by aconitate hydratase A / 2-methylisocitrate dehydratase: acnA (QA636_02075). Then: Isocitrate <=> cis-Aconitate + H2O (R01900, EC 4.2.1.3). Catalysed by aconitate hydratase A / 2-methylisocitrate dehydratase: acnA. Alternatively: Citrate <=> Isocitrate (R01324, EC 4.2.1.3). Catalysed by aconitate hydratase A / 2-methylisocitrate dehydratase: acnA.
(3) Isocitrate => 2-Oxoglutarate. Isocitrate + NADP+ <=> Oxalosuccinate + NADPH + H+ (R01899, EC 1.1.1.42). Catalysed by isocitrate dehydrogenase: QA636_17270. Then: Oxalosuccinate <=> 2-Oxoglutarate + CO2 (R00268, EC 1.1.1.42). Catalysed by isocitrate dehydrogenase: QA636_17270. Alternatively: Isocitrate + NADP+ <=> 2-Oxoglutarate + CO2 + NADPH + H+ (R00267, EC 1.1.1.42). Catalysed by isocitrate dehydrogenase: QA636_17270.
(4) 2-Oxoglutarate + Enzyme N6-(lipoyl)lysine => [Dihydrolipoyllysine-residue succinyltransferase] S-succinyldihydrolipoyllysine. 2-Oxoglutarate + Thiamin diphosphate <=> 3-Carboxy-1-hydroxypropyl-ThPP + CO2 (R00621, EC 1.2.4.2). Catalysed by 2-oxoglutarate dehydrogenase E1 component: QA636_02140. Then: 3-Carboxy-1-hydroxypropyl-ThPP + Enzyme N6-(lipoyl)lysine <=> [Dihydrolipoyllysine-residue succinyltransferase] S-succinyldihydrolipoyllysine + Thiamin diphosphate (R03316, EC 1.2.4.2). Catalysed by 2-oxoglutarate dehydrogenase E1 component: QA636_02140. Alternatively: 2-Oxoglutarate + Enzyme N6-(lipoyl)lysine <=> [Dihydrolipoyllysine-residue succinyltransferase] S-succinyldihydrolipoyllysine + CO2 (R01700, EC 1.2.4.2). Catalysed by 2-oxoglutarate dehydrogenase E1 component: QA636_02140.
(5) [Dihydrolipoyllysine-residue succinyltransferase] S-succinyldihydrolipoyllysine <=> Succinyl-CoA + Enzyme N6-(dihydrolipoyl)lysine. Succinyl-CoA + Enzyme N6-(dihydrolipoyl)lysine <=> CoA + [Dihydrolipoyllysine-residue succinyltransferase] S-succinyldihydrolipoyllysine (R02570, EC 2.3.1.61). Catalysed by 2-oxoglutarate dehydrogenase E2 component (dihydrolipoamide succinyltransferase): odhB (QA636_02145).
(6) Enzyme N6-(dihydrolipoyl)lysine <=> Enzyme N6-(lipoyl)lysine. Enzyme N6-(dihydrolipoyl)lysine + NAD+ <=> Enzyme N6-(lipoyl)lysine + NADH + H+ (R07618, EC 1.8.1.4). Catalysed by dihydrolipoyl dehydrogenase: lpdA (QA636_02155), lpdA (QA636_22030).
* Alternative to steps 4-5: 2-Oxoglutarate <=> Succinyl-CoA. 2 Reduced ferredoxin + Succinyl-CoA + CO2 + 2 H+ <=> 2 Oxidized ferredoxin + 2-Oxoglutarate + CoA (R01197, EC 1.2.7.11, 1.2.7.3). Catalysed by 2-oxoglutarate/2-oxoacid ferredoxin oxidoreductase subunit alpha: QA636_12555; 2-oxoglutarate/2-oxoacid ferredoxin oxidoreductase subunit beta: QA636_12550.
(7) Succinyl-CoA <=> Succinate. ATP + Succinate + CoA <=> ADP + Orthophosphate + Succinyl-CoA (R00405, EC 6.2.1.5). Catalysed by succinyl-CoA synthetase alpha subunit: sucD (QA636_02135); succinyl-CoA synthetase beta subunit: sucC (QA636_02125).
(8) Succinate <=> Fumarate. Quinone + Succinate <=> Hydroquinone + Fumarate (R02164, EC 1.3.5.1). Catalysed by succinate dehydrogenase flavoprotein subunit: sdhA (QA636_01805); succinate dehydrogenase iron-sulfur subunit: QA636_01800; succinate dehydrogenase cytochrome b subunit: sdhC (QA636_01815); succinate dehydrogenase membrane anchor subunit: sdhD (QA636_01810).
(9) Fumarate <=> (S)-Malate. (S)-Malate <=> Fumarate + H2O (R01082, EC 4.2.1.2). Catalysed by fumarate hydratase, class I: QA636_17035; fumarate hydratase, class II: fumC (QA636_13565).
(10) (S)-Malate <=> Oxaloacetate. (S)-Malate + NAD+ <=> Oxaloacetate + NADH + H+ (R00342, EC 1.1.1.37). Catalysed by malate dehydrogenase: mdh (QA636_02120), QA636_27500.

Pyruvate oxidation, pyruvate => acetyl-CoA (module M00307, complete in this genome):
(1) Pyruvate + Thiamin diphosphate => 2-(alpha-Hydroxyethyl)thiamine diphosphate. Pyruvate + Thiamin diphosphate <=> 2-(alpha-Hydroxyethyl)thiamine diphosphate + CO2 (R00014, EC 1.2.4.1). Catalysed by pyruvate dehydrogenase E1 component subunit alpha: pdhA (QA636_22000); pyruvate dehydrogenase E1 component subunit beta: QA636_22005; pyruvate dehydrogenase E1 component: QA636_31265.
(2) 2-(alpha-Hydroxyethyl)thiamine diphosphate + Enzyme N6-(lipoyl)lysine <=> [Dihydrolipoyllysine-residue acetyltransferase] S-acetyldihydrolipoyllysine + Thiamin diphosphate (R03270, EC 1.2.4.1). Catalysed by pyruvate dehydrogenase E1 component subunit alpha: pdhA; pyruvate dehydrogenase E1 component subunit beta: QA636_22005; pyruvate dehydrogenase E1 component: QA636_31265.
(3) [Dihydrolipoyllysine-residue acetyltransferase] S-acetyldihydrolipoyllysine <=> Acetyl-CoA + Enzyme N6-(dihydrolipoyl)lysine. Acetyl-CoA + Enzyme N6-(dihydrolipoyl)lysine <=> CoA + [Dihydrolipoyllysine-residue acetyltransferase] S-acetyldihydrolipoyllysine (R02569, EC 2.3.1.12). Catalysed by pyruvate dehydrogenase E2 component (dihydrolipoyllysine-residue acetyltransferase): QA636_22015.
* Alternative to steps 1-3: Pyruvate => Acetyl-CoA. Pyruvate + CoA + NAD+ <=> Acetyl-CoA + CO2 + NADH + H+ (R00209, EC 1.2.1.104). Catalysed by pyruvate dehydrogenase E1 component subunit alpha: pdhA; pyruvate dehydrogenase E1 component subunit beta: QA636_22005; pyruvate dehydrogenase E1 component: QA636_31265; dihydrolipoyl dehydrogenase: lpdA; pyruvate dehydrogenase E2 component (dihydrolipoyllysine-residue acetyltransferase): QA636_22015. Alternatively: 2 Reduced ferredoxin + Acetyl-CoA + CO2 + 2 H+ <=> 2 Oxidized ferredoxin + Pyruvate + CoA (R01196, EC 1.2.7.11). Catalysed by 2-oxoglutarate/2-oxoacid ferredoxin oxidoreductase subunit alpha: QA636_12555; 2-oxoglutarate/2-oxoacid ferredoxin oxidoreductase subunit beta: QA636_12550.
(4) Enzyme N6-(dihydrolipoyl)lysine <=> Enzyme N6-(lipoyl)lysine. Reaction R07618 (lpdA), as in step 6 of module M00009.

Further reactions:
* Oxaloacetate => Phosphoenolpyruvate. ATP + Oxaloacetate <=> ADP + Phosphoenolpyruvate + CO2 (R00341, EC 4.1.1.49). Catalysed by phosphoenolpyruvate carboxykinase (ATP): QA636_04070.

Modules complete in this genome:
* Citrate cycle, first carbon oxidation, oxaloacetate => 2-oxoglutarate (M00010)
* Citrate cycle, second carbon oxidation, 2-oxoglutarate => oxaloacetate (M00011)
* Gluconeogenesis, oxaloacetate => fructose-6P (M00003)
* Citrate cycle (TCA cycle, Krebs cycle) (M00009)
* Pyruvate oxidation, pyruvate => acetyl-CoA (M00307)
